Organism: Pan paniscus
Source: Rat Genome Database Pathway Ontology annotations
Evidence codes: ISO sequence orthology

Genes annotated directly (3):
- LOC100988273 (cytochrome P450 2D6-like): ISO from SMPDB
- SLC6A2 (solute carrier family 6 member 2): ISO from SMPDB
- SLC6A4 (solute carrier family 6 member 4): ISO from SMPDB

Pathway: desipramine pharmacokinetics pathway
The pathway of processing - absorption, distribution, metabolism or elimination - of desipramine. Genetic variations can result in changes in the availability of the drug.
Identifier: PW:0002089
Parent terms: is a desipramine drug pathway
